AMP biosynthesis via de novo pathway in Paraburkholderia panacisoli

Class: Purine metabolism. Proteins placed by automatic annotation (unreviewed entries).

Sub-pathway: AMP from IMP
Step 1 of 2: adenylosuccinate synthase (EC 6.3.4.4). Genes: purA (FVF58_01700, A0A5B0HLZ3)
  IMP + L-aspartate + GTP = N(6)-(1,2-dicarboxyethyl)-AMP + GDP + phosphate + 2 H(+) [RHEA:15753]
Step 2 of 2: adenylosuccinate lyase (EC 4.3.2.2). Genes: purB (FVF58_29820, A0A5B0GNL6)
  (2S)-2-[5-amino-1-(5-phospho-beta-D-ribosyl)imidazole-4-carboxamido]succinate = 5-amino-1-(5-phospho-beta-D-ribosyl)imidazole-4-carboxamide + fumarate [RHEA:23920]
  N(6)-(1,2-dicarboxyethyl)-AMP = fumarate + AMP [RHEA:16853]
